One subsystem of ecModel_batch_improved (Yeast-Species-GEMs, ec_Kluyveromyces_marxianus_GEM), a genome-scale metabolic model of Kluyveromyces marxianus: 572 reactions and 25 genes (part 3 of 5).

209. PE (1-18:1, 2-18:1) diacylglycerol (1-16:1, 2-18:1) acyltransferase, ER membrane, EC 2.3.1.158
   diglyceride (1-16:1, 2-18:1) + phosphatidylethanolamine (1-18:1, 2-18:1) => triglyceride (1-16:1, 2-18:1, 3-18:1) + 1-acylglycerophosphoethanolamine (18:1)  (endoplasmic reticulum membrane)
   Genes: W0TG07_KLUMD

210. PC (1-16:0, 2-18:1) diacylglycerol (1-16:1, 2-18:1) acyltransferase, ER membrane (reversible), EC 2.3.1.158
   triglyceride (1-16:1, 2-18:1, 3-18:1) + 1-acylglycerophosphocholine (16:0) => diglyceride (1-16:1, 2-18:1) + phosphatidylcholine (1-16:0, 2-18:1)  (endoplasmic reticulum membrane)
   Genes: W0TG07_KLUMD

211. PC (1-16:0, 2-16:1) diacylglycerol (1-16:1, 2-18:1) acyltransferase, ER membrane, EC 2.3.1.158
   diglyceride (1-16:1, 2-18:1) + phosphatidylcholine (1-16:0, 2-16:1) => triglyceride (1-16:1, 2-18:1, 3-16:1) + 1-acylglycerophosphocholine (16:0)  (endoplasmic reticulum membrane)
   Genes: W0TG07_KLUMD

212. PC (1-18:0, 2-16:1) diacylglycerol (1-16:1, 2-18:1) acyltransferase, ER membrane (reversible), EC 2.3.1.158
   triglyceride (1-16:1, 2-18:1, 3-16:1) + 1-acylglycerophosphocholine (18:0) => diglyceride (1-16:1, 2-18:1) + phosphatidylcholine (1-18:0, 2-16:1)  (endoplasmic reticulum membrane)
   Genes: W0TG07_KLUMD

213. PC (1-16:1, 2-16:1) diacylglycerol (1-16:1, 2-18:1) acyltransferase, ER membrane, EC 2.3.1.158
   diglyceride (1-16:1, 2-18:1) + phosphatidylcholine (1-16:1, 2-16:1) => triglyceride (1-16:1, 2-18:1, 3-16:1) + 1-acylglycerophosphocholine (16:1)  (endoplasmic reticulum membrane)
   Genes: W0TG07_KLUMD

214. PC (1-18:1, 2-16:1) diacylglycerol (1-16:1, 2-18:1) acyltransferase, ER membrane (reversible), EC 2.3.1.158
   triglyceride (1-16:1, 2-18:1, 3-16:1) + 1-acylglycerophosphocholine (18:1) => diglyceride (1-16:1, 2-18:1) + phosphatidylcholine (1-18:1, 2-16:1)  (endoplasmic reticulum membrane)
   Genes: W0TG07_KLUMD

215. PC (1-18:0, 2-16:1) diacylglycerol (1-16:1, 2-18:1) acyltransferase, ER membrane, EC 2.3.1.158
   diglyceride (1-16:1, 2-18:1) + phosphatidylcholine (1-18:0, 2-16:1) => triglyceride (1-16:1, 2-18:1, 3-16:1) + 1-acylglycerophosphocholine (18:0)  (endoplasmic reticulum membrane)
   Genes: W0TG07_KLUMD

216. PC (1-18:0, 2-18:1) diacylglycerol (1-16:1, 2-18:1) acyltransferase, ER membrane (reversible), EC 2.3.1.158
   triglyceride (1-16:1, 2-18:1, 3-18:1) + 1-acylglycerophosphocholine (18:0) => diglyceride (1-16:1, 2-18:1) + phosphatidylcholine (1-18:0, 2-18:1)  (endoplasmic reticulum membrane)
   Genes: W0TG07_KLUMD

217. PC (1-18:1, 2-16:1) diacylglycerol (1-16:1, 2-18:1) acyltransferase, ER membrane, EC 2.3.1.158
   diglyceride (1-16:1, 2-18:1) + phosphatidylcholine (1-18:1, 2-16:1) => triglyceride (1-16:1, 2-18:1, 3-16:1) + 1-acylglycerophosphocholine (18:1)  (endoplasmic reticulum membrane)
   Genes: W0TG07_KLUMD

218. PC (1-18:1, 2-18:1) diacylglycerol (1-16:1, 2-18:1) acyltransferase, ER membrane (reversible), EC 2.3.1.158
   triglyceride (1-16:1, 2-18:1, 3-18:1) + 1-acylglycerophosphocholine (18:1) => diglyceride (1-16:1, 2-18:1) + phosphatidylcholine (1-18:1, 2-18:1)  (endoplasmic reticulum membrane)
   Genes: W0TG07_KLUMD

219. PC (1-16:0, 2-18:1) diacylglycerol (1-16:1, 2-18:1) acyltransferase, ER membrane, EC 2.3.1.158
   diglyceride (1-16:1, 2-18:1) + phosphatidylcholine (1-16:0, 2-18:1) => triglyceride (1-16:1, 2-18:1, 3-18:1) + 1-acylglycerophosphocholine (16:0)  (endoplasmic reticulum membrane)
   Genes: W0TG07_KLUMD

220. PC (1-16:1, 2-18:1) diacylglycerol (1-16:1, 2-18:1) acyltransferase, ER membrane (reversible), EC 2.3.1.158
   triglyceride (1-16:1, 2-18:1, 3-18:1) + 1-acylglycerophosphocholine (16:1) => diglyceride (1-16:1, 2-18:1) + phosphatidylcholine (1-16:1, 2-18:1)  (endoplasmic reticulum membrane)
   Genes: W0TG07_KLUMD

221. PC (1-16:1, 2-18:1) diacylglycerol (1-16:1, 2-18:1) acyltransferase, ER membrane, EC 2.3.1.158
   diglyceride (1-16:1, 2-18:1) + phosphatidylcholine (1-16:1, 2-18:1) => triglyceride (1-16:1, 2-18:1, 3-18:1) + 1-acylglycerophosphocholine (16:1)  (endoplasmic reticulum membrane)
   Genes: W0TG07_KLUMD

222. PC (1-16:1, 2-16:1) diacylglycerol (1-18:0, 2-18:1) acyltransferase, ER membrane (reversible), EC 2.3.1.158
   triglyceride (1-18:0, 2-18:1, 3-16:1) + 1-acylglycerophosphocholine (16:1) => diglyceride (1-18:0, 2-18:1) + phosphatidylcholine (1-16:1, 2-16:1)  (endoplasmic reticulum membrane)
   Genes: W0TG07_KLUMD

223. diacylglycerol acyltransferase (1-18:0, 2-18:1, 3-16:0), ER membrane, EC 2.3.1.20, 2.3.1.22, 2.3.1.26
   palmitoyl-CoA + diglyceride (1-18:0, 2-18:1) => CoA + triglyceride (1-18:0, 2-18:1, 3-16:0)  (endoplasmic reticulum membrane)
   Genes: W0T8N7_KLUMD or W0T776_KLUMD

224. diacylglycerol acyltransferase (1-18:0, 2-18:1, 3-16:1), ER membrane, EC 2.3.1.20, 2.3.1.22, 2.3.1.26
   palmitoleoyl-CoA(4-) + diglyceride (1-18:0, 2-18:1) => CoA + triglyceride (1-18:0, 2-18:1, 3-16:1)  (endoplasmic reticulum membrane)
   Genes: W0T8N7_KLUMD or W0T776_KLUMD

225. PE (1-16:0, 2-16:1) diacylglycerol (1-18:0, 2-18:1) acyltransferase, ER membrane (reversible), EC 2.3.1.158
   triglyceride (1-18:0, 2-18:1, 3-16:1) + 1-acylglycerophosphoethanolamine (16:0) => diglyceride (1-18:0, 2-18:1) + phosphatidylethanolamine (1-16:0, 2-16:1)  (endoplasmic reticulum membrane)
   Genes: W0TG07_KLUMD

226. diacylglycerol acyltransferase (1-18:0, 2-18:1, 3-18:0), ER membrane, EC 2.3.1.20, 2.3.1.22, 2.3.1.26
   stearoyl-CoA + diglyceride (1-18:0, 2-18:1) => CoA + triglyceride (1-18:0, 2-18:1, 3-18:0)  (endoplasmic reticulum membrane)
   Genes: W0T8N7_KLUMD or W0T776_KLUMD

227. diacylglycerol acyltransferase (1-18:0, 2-18:1, 3-18:1), ER membrane, EC 2.3.1.20, 2.3.1.22, 2.3.1.26
   oleoyl-CoA + diglyceride (1-18:0, 2-18:1) => CoA + triglyceride (1-18:0, 2-18:1, 3-18:1)  (endoplasmic reticulum membrane)
   Genes: W0T8N7_KLUMD or W0T776_KLUMD

228. PE (1-16:0, 2-18:1) diacylglycerol (1-18:0, 2-18:1) acyltransferase, ER membrane (reversible), EC 2.3.1.158
   triglyceride (1-18:0, 2-18:1, 3-18:1) + 1-acylglycerophosphoethanolamine (16:0) => diglyceride (1-18:0, 2-18:1) + phosphatidylethanolamine (1-16:0, 2-18:1)  (endoplasmic reticulum membrane)
   Genes: W0TG07_KLUMD

229. PE (1-16:0, 2-16:1) diacylglycerol (1-18:0, 2-18:1) acyltransferase, ER membrane, EC 2.3.1.158
   diglyceride (1-18:0, 2-18:1) + phosphatidylethanolamine (1-16:0, 2-16:1) => triglyceride (1-18:0, 2-18:1, 3-16:1) + 1-acylglycerophosphoethanolamine (16:0)  (endoplasmic reticulum membrane)
   Genes: W0TG07_KLUMD

230. PE (1-16:1, 2-16:1) diacylglycerol (1-18:0, 2-18:1) acyltransferase, ER membrane (reversible), EC 2.3.1.158
   triglyceride (1-18:0, 2-18:1, 3-16:1) + 1-acylglycerophosphoethanolamine (16:1) => diglyceride (1-18:0, 2-18:1) + phosphatidylethanolamine (1-16:1, 2-16:1)  (endoplasmic reticulum membrane)
   Genes: W0TG07_KLUMD

231. PE (1-16:1, 2-16:1) diacylglycerol (1-18:0, 2-18:1) acyltransferase, ER membrane, EC 2.3.1.158
   diglyceride (1-18:0, 2-18:1) + phosphatidylethanolamine (1-16:1, 2-16:1) => triglyceride (1-18:0, 2-18:1, 3-16:1) + 1-acylglycerophosphoethanolamine (16:1)  (endoplasmic reticulum membrane)
   Genes: W0TG07_KLUMD

232. PE (1-18:0, 2-16:1) diacylglycerol (1-18:0, 2-18:1) acyltransferase, ER membrane (reversible), EC 2.3.1.158
   triglyceride (1-18:0, 2-18:1, 3-16:1) + 1-acylglycerophosphoethanolamine (18:0) => diglyceride (1-18:0, 2-18:1) + phosphatidylethanolamine (1-18:0, 2-16:1)  (endoplasmic reticulum membrane)
   Genes: W0TG07_KLUMD

233. PE (1-18:0, 2-16:1) diacylglycerol (1-18:0, 2-18:1) acyltransferase, ER membrane, EC 2.3.1.158
   diglyceride (1-18:0, 2-18:1) + phosphatidylethanolamine (1-18:0, 2-16:1) => triglyceride (1-18:0, 2-18:1, 3-16:1) + 1-acylglycerophosphoethanolamine (18:0)  (endoplasmic reticulum membrane)
   Genes: W0TG07_KLUMD

234. PE (1-18:1, 2-16:1) diacylglycerol (1-18:0, 2-18:1) acyltransferase, ER membrane (reversible), EC 2.3.1.158
   triglyceride (1-18:0, 2-18:1, 3-16:1) + 1-acylglycerophosphoethanolamine (18:1) => diglyceride (1-18:0, 2-18:1) + phosphatidylethanolamine (1-18:1, 2-16:1)  (endoplasmic reticulum membrane)
   Genes: W0TG07_KLUMD

235. PE (1-18:1, 2-16:1) diacylglycerol (1-18:0, 2-18:1) acyltransferase, ER membrane, EC 2.3.1.158
   diglyceride (1-18:0, 2-18:1) + phosphatidylethanolamine (1-18:1, 2-16:1) => triglyceride (1-18:0, 2-18:1, 3-16:1) + 1-acylglycerophosphoethanolamine (18:1)  (endoplasmic reticulum membrane)
   Genes: W0TG07_KLUMD

236. PC (1-16:0, 2-16:1) diacylglycerol (1-18:0, 2-18:1) acyltransferase, ER membrane (reversible), EC 2.3.1.158
   triglyceride (1-18:0, 2-18:1, 3-16:1) + 1-acylglycerophosphocholine (16:0) => diglyceride (1-18:0, 2-18:1) + phosphatidylcholine (1-16:0, 2-16:1)  (endoplasmic reticulum membrane)
   Genes: W0TG07_KLUMD

237. PE (1-16:0, 2-18:1) diacylglycerol (1-18:0, 2-18:1) acyltransferase, ER membrane, EC 2.3.1.158
   diglyceride (1-18:0, 2-18:1) + phosphatidylethanolamine (1-16:0, 2-18:1) => triglyceride (1-18:0, 2-18:1, 3-18:1) + 1-acylglycerophosphoethanolamine (16:0)  (endoplasmic reticulum membrane)
   Genes: W0TG07_KLUMD

238. PE (1-16:1, 2-18:1) diacylglycerol (1-18:0, 2-18:1) acyltransferase, ER membrane (reversible), EC 2.3.1.158
   triglyceride (1-18:0, 2-18:1, 3-18:1) + 1-acylglycerophosphoethanolamine (16:1) => diglyceride (1-18:0, 2-18:1) + phosphatidylethanolamine (1-16:1, 2-18:1)  (endoplasmic reticulum membrane)
   Genes: W0TG07_KLUMD

239. PE (1-16:1, 2-18:1) diacylglycerol (1-18:0, 2-18:1) acyltransferase, ER membrane, EC 2.3.1.158
   diglyceride (1-18:0, 2-18:1) + phosphatidylethanolamine (1-16:1, 2-18:1) => triglyceride (1-18:0, 2-18:1, 3-18:1) + 1-acylglycerophosphoethanolamine (16:1)  (endoplasmic reticulum membrane)
   Genes: W0TG07_KLUMD

240. PE (1-18:0, 2-18:1) diacylglycerol (1-18:0, 2-18:1) acyltransferase, ER membrane (reversible), EC 2.3.1.158
   triglyceride (1-18:0, 2-18:1, 3-18:1) + 1-acylglycerophosphoethanolamine (18:0) => diglyceride (1-18:0, 2-18:1) + phosphatidylethanolamine (1-18:0, 2-18:1)  (endoplasmic reticulum membrane)
   Genes: W0TG07_KLUMD

241. PE (1-18:0, 2-18:1) diacylglycerol (1-18:0, 2-18:1) acyltransferase, ER membrane, EC 2.3.1.158
   diglyceride (1-18:0, 2-18:1) + phosphatidylethanolamine (1-18:0, 2-18:1) => triglyceride (1-18:0, 2-18:1, 3-18:1) + 1-acylglycerophosphoethanolamine (18:0)  (endoplasmic reticulum membrane)
   Genes: W0TG07_KLUMD

242. PE (1-18:1, 2-18:1) diacylglycerol (1-18:0, 2-18:1) acyltransferase, ER membrane (reversible), EC 2.3.1.158
   triglyceride (1-18:0, 2-18:1, 3-18:1) + 1-acylglycerophosphoethanolamine (18:1) => diglyceride (1-18:0, 2-18:1) + phosphatidylethanolamine (1-18:1, 2-18:1)  (endoplasmic reticulum membrane)
   Genes: W0TG07_KLUMD

243. PE (1-18:1, 2-18:1) diacylglycerol (1-18:0, 2-18:1) acyltransferase, ER membrane, EC 2.3.1.158
   diglyceride (1-18:0, 2-18:1) + phosphatidylethanolamine (1-18:1, 2-18:1) => triglyceride (1-18:0, 2-18:1, 3-18:1) + 1-acylglycerophosphoethanolamine (18:1)  (endoplasmic reticulum membrane)
   Genes: W0TG07_KLUMD

244. PC (1-16:0, 2-18:1) diacylglycerol (1-18:0, 2-18:1) acyltransferase, ER membrane (reversible), EC 2.3.1.158
   triglyceride (1-18:0, 2-18:1, 3-18:1) + 1-acylglycerophosphocholine (16:0) => diglyceride (1-18:0, 2-18:1) + phosphatidylcholine (1-16:0, 2-18:1)  (endoplasmic reticulum membrane)
   Genes: W0TG07_KLUMD

245. PC (1-16:0, 2-16:1) diacylglycerol (1-18:0, 2-18:1) acyltransferase, ER membrane, EC 2.3.1.158
   diglyceride (1-18:0, 2-18:1) + phosphatidylcholine (1-16:0, 2-16:1) => triglyceride (1-18:0, 2-18:1, 3-16:1) + 1-acylglycerophosphocholine (16:0)  (endoplasmic reticulum membrane)
   Genes: W0TG07_KLUMD

246. PC (1-18:0, 2-16:1) diacylglycerol (1-18:0, 2-18:1) acyltransferase, ER membrane (reversible), EC 2.3.1.158
   triglyceride (1-18:0, 2-18:1, 3-16:1) + 1-acylglycerophosphocholine (18:0) => diglyceride (1-18:0, 2-18:1) + phosphatidylcholine (1-18:0, 2-16:1)  (endoplasmic reticulum membrane)
   Genes: W0TG07_KLUMD

247. PC (1-16:1, 2-16:1) diacylglycerol (1-18:0, 2-18:1) acyltransferase, ER membrane, EC 2.3.1.158
   diglyceride (1-18:0, 2-18:1) + phosphatidylcholine (1-16:1, 2-16:1) => triglyceride (1-18:0, 2-18:1, 3-16:1) + 1-acylglycerophosphocholine (16:1)  (endoplasmic reticulum membrane)
   Genes: W0TG07_KLUMD

248. PC (1-18:1, 2-16:1) diacylglycerol (1-18:0, 2-18:1) acyltransferase, ER membrane (reversible), EC 2.3.1.158
   triglyceride (1-18:0, 2-18:1, 3-16:1) + 1-acylglycerophosphocholine (18:1) => diglyceride (1-18:0, 2-18:1) + phosphatidylcholine (1-18:1, 2-16:1)  (endoplasmic reticulum membrane)
   Genes: W0TG07_KLUMD

249. PC (1-18:0, 2-16:1) diacylglycerol (1-18:0, 2-18:1) acyltransferase, ER membrane, EC 2.3.1.158
   diglyceride (1-18:0, 2-18:1) + phosphatidylcholine (1-18:0, 2-16:1) => triglyceride (1-18:0, 2-18:1, 3-16:1) + 1-acylglycerophosphocholine (18:0)  (endoplasmic reticulum membrane)
   Genes: W0TG07_KLUMD

250. PC (1-18:0, 2-18:1) diacylglycerol (1-18:0, 2-18:1) acyltransferase, ER membrane (reversible), EC 2.3.1.158
   triglyceride (1-18:0, 2-18:1, 3-18:1) + 1-acylglycerophosphocholine (18:0) => diglyceride (1-18:0, 2-18:1) + phosphatidylcholine (1-18:0, 2-18:1)  (endoplasmic reticulum membrane)
   Genes: W0TG07_KLUMD

251. PC (1-18:1, 2-16:1) diacylglycerol (1-18:0, 2-18:1) acyltransferase, ER membrane, EC 2.3.1.158
   diglyceride (1-18:0, 2-18:1) + phosphatidylcholine (1-18:1, 2-16:1) => triglyceride (1-18:0, 2-18:1, 3-16:1) + 1-acylglycerophosphocholine (18:1)  (endoplasmic reticulum membrane)
   Genes: W0TG07_KLUMD

252. PC (1-18:1, 2-18:1) diacylglycerol (1-18:0, 2-18:1) acyltransferase, ER membrane (reversible), EC 2.3.1.158
   triglyceride (1-18:0, 2-18:1, 3-18:1) + 1-acylglycerophosphocholine (18:1) => diglyceride (1-18:0, 2-18:1) + phosphatidylcholine (1-18:1, 2-18:1)  (endoplasmic reticulum membrane)
   Genes: W0TG07_KLUMD

253. PC (1-16:0, 2-18:1) diacylglycerol (1-18:0, 2-18:1) acyltransferase, ER membrane, EC 2.3.1.158
   diglyceride (1-18:0, 2-18:1) + phosphatidylcholine (1-16:0, 2-18:1) => triglyceride (1-18:0, 2-18:1, 3-18:1) + 1-acylglycerophosphocholine (16:0)  (endoplasmic reticulum membrane)
   Genes: W0TG07_KLUMD

254. PC (1-16:1, 2-18:1) diacylglycerol (1-18:0, 2-18:1) acyltransferase, ER membrane (reversible), EC 2.3.1.158
   triglyceride (1-18:0, 2-18:1, 3-18:1) + 1-acylglycerophosphocholine (16:1) => diglyceride (1-18:0, 2-18:1) + phosphatidylcholine (1-16:1, 2-18:1)  (endoplasmic reticulum membrane)
   Genes: W0TG07_KLUMD

255. PC (1-16:1, 2-18:1) diacylglycerol (1-18:0, 2-18:1) acyltransferase, ER membrane, EC 2.3.1.158
   diglyceride (1-18:0, 2-18:1) + phosphatidylcholine (1-16:1, 2-18:1) => triglyceride (1-18:0, 2-18:1, 3-18:1) + 1-acylglycerophosphocholine (16:1)  (endoplasmic reticulum membrane)
   Genes: W0TG07_KLUMD

256. PC (1-16:1, 2-16:1) diacylglycerol (1-18:1, 2-18:1) acyltransferase, ER membrane (reversible), EC 2.3.1.158
   triglyceride (1-18:1, 2-18:1, 3-16:1) + 1-acylglycerophosphocholine (16:1) => diglyceride (1-18:1, 2-18:1) + phosphatidylcholine (1-16:1, 2-16:1)  (endoplasmic reticulum membrane)
   Genes: W0TG07_KLUMD

257. diacylglycerol acyltransferase (1-18:1, 2-18:1, 3-16:0), ER membrane, EC 2.3.1.20, 2.3.1.22, 2.3.1.26
   palmitoyl-CoA + diglyceride (1-18:1, 2-18:1) => CoA + triglyceride (1-18:1, 2-18:1, 3-16:0)  (endoplasmic reticulum membrane)
   Genes: W0T8N7_KLUMD or W0T776_KLUMD

258. diacylglycerol acyltransferase (1-18:1, 2-18:1, 3-16:1), ER membrane, EC 2.3.1.20, 2.3.1.22, 2.3.1.26
   palmitoleoyl-CoA(4-) + diglyceride (1-18:1, 2-18:1) => CoA + triglyceride (1-18:1, 2-18:1, 3-16:1)  (endoplasmic reticulum membrane)
   Genes: W0T8N7_KLUMD or W0T776_KLUMD

259. PE (1-16:0, 2-16:1) diacylglycerol (1-18:1, 2-18:1) acyltransferase, ER membrane (reversible), EC 2.3.1.158
   triglyceride (1-18:1, 2-18:1, 3-16:1) + 1-acylglycerophosphoethanolamine (16:0) => diglyceride (1-18:1, 2-18:1) + phosphatidylethanolamine (1-16:0, 2-16:1)  (endoplasmic reticulum membrane)
   Genes: W0TG07_KLUMD

260. diacylglycerol acyltransferase (1-18:1, 2-18:1, 3-18:0), ER membrane, EC 2.3.1.20, 2.3.1.22, 2.3.1.26
   stearoyl-CoA + diglyceride (1-18:1, 2-18:1) => CoA + triglyceride (1-18:1, 2-18:1, 3-18:0)  (endoplasmic reticulum membrane)
   Genes: W0T8N7_KLUMD or W0T776_KLUMD

261. diacylglycerol acyltransferase (1-18:1, 2-18:1, 3-18:1), ER membrane, EC 2.3.1.20, 2.3.1.22, 2.3.1.26
   oleoyl-CoA + diglyceride (1-18:1, 2-18:1) => CoA + triglyceride (1-18:1, 2-18:1, 3-18:1)  (endoplasmic reticulum membrane)
   Genes: W0T8N7_KLUMD or W0T776_KLUMD

262. PE (1-16:0, 2-18:1) diacylglycerol (1-18:1, 2-18:1) acyltransferase, ER membrane (reversible), EC 2.3.1.158
   triglyceride (1-18:1, 2-18:1, 3-18:1) + 1-acylglycerophosphoethanolamine (16:0) => diglyceride (1-18:1, 2-18:1) + phosphatidylethanolamine (1-16:0, 2-18:1)  (endoplasmic reticulum membrane)
   Genes: W0TG07_KLUMD

263. PE (1-16:0, 2-16:1) diacylglycerol (1-18:1, 2-18:1) acyltransferase, ER membrane, EC 2.3.1.158
   diglyceride (1-18:1, 2-18:1) + phosphatidylethanolamine (1-16:0, 2-16:1) => triglyceride (1-18:1, 2-18:1, 3-16:1) + 1-acylglycerophosphoethanolamine (16:0)  (endoplasmic reticulum membrane)
   Genes: W0TG07_KLUMD

264. PE (1-16:1, 2-16:1) diacylglycerol (1-18:1, 2-18:1) acyltransferase, ER membrane (reversible), EC 2.3.1.158
   triglyceride (1-18:1, 2-18:1, 3-16:1) + 1-acylglycerophosphoethanolamine (16:1) => diglyceride (1-18:1, 2-18:1) + phosphatidylethanolamine (1-16:1, 2-16:1)  (endoplasmic reticulum membrane)
   Genes: W0TG07_KLUMD

265. PE (1-16:1, 2-16:1) diacylglycerol (1-18:1, 2-18:1) acyltransferase, ER membrane, EC 2.3.1.158
   diglyceride (1-18:1, 2-18:1) + phosphatidylethanolamine (1-16:1, 2-16:1) => triglyceride (1-18:1, 2-18:1, 3-16:1) + 1-acylglycerophosphoethanolamine (16:1)  (endoplasmic reticulum membrane)
   Genes: W0TG07_KLUMD

266. PE (1-18:0, 2-16:1) diacylglycerol (1-18:1, 2-18:1) acyltransferase, ER membrane (reversible), EC 2.3.1.158
   triglyceride (1-18:1, 2-18:1, 3-16:1) + 1-acylglycerophosphoethanolamine (18:0) => diglyceride (1-18:1, 2-18:1) + phosphatidylethanolamine (1-18:0, 2-16:1)  (endoplasmic reticulum membrane)
   Genes: W0TG07_KLUMD

267. PE (1-18:0, 2-16:1) diacylglycerol (1-18:1, 2-18:1) acyltransferase, ER membrane, EC 2.3.1.158
   diglyceride (1-18:1, 2-18:1) + phosphatidylethanolamine (1-18:0, 2-16:1) => triglyceride (1-18:1, 2-18:1, 3-16:1) + 1-acylglycerophosphoethanolamine (18:0)  (endoplasmic reticulum membrane)
   Genes: W0TG07_KLUMD

268. PE (1-18:1, 2-16:1) diacylglycerol (1-18:1, 2-18:1) acyltransferase, ER membrane (reversible), EC 2.3.1.158
   triglyceride (1-18:1, 2-18:1, 3-16:1) + 1-acylglycerophosphoethanolamine (18:1) => diglyceride (1-18:1, 2-18:1) + phosphatidylethanolamine (1-18:1, 2-16:1)  (endoplasmic reticulum membrane)
   Genes: W0TG07_KLUMD

269. PE (1-18:1, 2-16:1) diacylglycerol (1-18:1, 2-18:1) acyltransferase, ER membrane, EC 2.3.1.158
   diglyceride (1-18:1, 2-18:1) + phosphatidylethanolamine (1-18:1, 2-16:1) => triglyceride (1-18:1, 2-18:1, 3-16:1) + 1-acylglycerophosphoethanolamine (18:1)  (endoplasmic reticulum membrane)
   Genes: W0TG07_KLUMD

270. PC (1-16:0, 2-16:1) diacylglycerol (1-18:1, 2-18:1) acyltransferase, ER membrane (reversible), EC 2.3.1.158
   triglyceride (1-18:1, 2-18:1, 3-16:1) + 1-acylglycerophosphocholine (16:0) => diglyceride (1-18:1, 2-18:1) + phosphatidylcholine (1-16:0, 2-16:1)  (endoplasmic reticulum membrane)
   Genes: W0TG07_KLUMD

271. PE (1-16:0, 2-18:1) diacylglycerol (1-18:1, 2-18:1) acyltransferase, ER membrane, EC 2.3.1.158
   diglyceride (1-18:1, 2-18:1) + phosphatidylethanolamine (1-16:0, 2-18:1) => triglyceride (1-18:1, 2-18:1, 3-18:1) + 1-acylglycerophosphoethanolamine (16:0)  (endoplasmic reticulum membrane)
   Genes: W0TG07_KLUMD

272. PE (1-16:1, 2-18:1) diacylglycerol (1-18:1, 2-18:1) acyltransferase, ER membrane (reversible), EC 2.3.1.158
   triglyceride (1-18:1, 2-18:1, 3-18:1) + 1-acylglycerophosphoethanolamine (16:1) => diglyceride (1-18:1, 2-18:1) + phosphatidylethanolamine (1-16:1, 2-18:1)  (endoplasmic reticulum membrane)
   Genes: W0TG07_KLUMD

273. PE (1-16:1, 2-18:1) diacylglycerol (1-18:1, 2-18:1) acyltransferase, ER membrane, EC 2.3.1.158
   diglyceride (1-18:1, 2-18:1) + phosphatidylethanolamine (1-16:1, 2-18:1) => triglyceride (1-18:1, 2-18:1, 3-18:1) + 1-acylglycerophosphoethanolamine (16:1)  (endoplasmic reticulum membrane)
   Genes: W0TG07_KLUMD

274. PE (1-18:0, 2-18:1) diacylglycerol (1-18:1, 2-18:1) acyltransferase, ER membrane (reversible), EC 2.3.1.158
   triglyceride (1-18:1, 2-18:1, 3-18:1) + 1-acylglycerophosphoethanolamine (18:0) => diglyceride (1-18:1, 2-18:1) + phosphatidylethanolamine (1-18:0, 2-18:1)  (endoplasmic reticulum membrane)
   Genes: W0TG07_KLUMD

275. PE (1-18:0, 2-18:1) diacylglycerol (1-18:1, 2-18:1) acyltransferase, ER membrane, EC 2.3.1.158
   diglyceride (1-18:1, 2-18:1) + phosphatidylethanolamine (1-18:0, 2-18:1) => triglyceride (1-18:1, 2-18:1, 3-18:1) + 1-acylglycerophosphoethanolamine (18:0)  (endoplasmic reticulum membrane)
   Genes: W0TG07_KLUMD

276. PE (1-18:1, 2-18:1) diacylglycerol (1-18:1, 2-18:1) acyltransferase, ER membrane (reversible), EC 2.3.1.158
   triglyceride (1-18:1, 2-18:1, 3-18:1) + 1-acylglycerophosphoethanolamine (18:1) => diglyceride (1-18:1, 2-18:1) + phosphatidylethanolamine (1-18:1, 2-18:1)  (endoplasmic reticulum membrane)
   Genes: W0TG07_KLUMD

277. PE (1-18:1, 2-18:1) diacylglycerol (1-18:1, 2-18:1) acyltransferase, ER membrane, EC 2.3.1.158
   diglyceride (1-18:1, 2-18:1) + phosphatidylethanolamine (1-18:1, 2-18:1) => triglyceride (1-18:1, 2-18:1, 3-18:1) + 1-acylglycerophosphoethanolamine (18:1)  (endoplasmic reticulum membrane)
   Genes: W0TG07_KLUMD

278. PC (1-16:0, 2-18:1) diacylglycerol (1-18:1, 2-18:1) acyltransferase, ER membrane (reversible), EC 2.3.1.158
   triglyceride (1-18:1, 2-18:1, 3-18:1) + 1-acylglycerophosphocholine (16:0) => diglyceride (1-18:1, 2-18:1) + phosphatidylcholine (1-16:0, 2-18:1)  (endoplasmic reticulum membrane)
   Genes: W0TG07_KLUMD

279. PC (1-16:0, 2-16:1) diacylglycerol (1-18:1, 2-18:1) acyltransferase, ER membrane, EC 2.3.1.158
   diglyceride (1-18:1, 2-18:1) + phosphatidylcholine (1-16:0, 2-16:1) => triglyceride (1-18:1, 2-18:1, 3-16:1) + 1-acylglycerophosphocholine (16:0)  (endoplasmic reticulum membrane)
   Genes: W0TG07_KLUMD

280. PC (1-18:0, 2-16:1) diacylglycerol (1-18:1, 2-18:1) acyltransferase, ER membrane (reversible), EC 2.3.1.158
   triglyceride (1-18:1, 2-18:1, 3-16:1) + 1-acylglycerophosphocholine (18:0) => diglyceride (1-18:1, 2-18:1) + phosphatidylcholine (1-18:0, 2-16:1)  (endoplasmic reticulum membrane)
   Genes: W0TG07_KLUMD

281. PC (1-16:1, 2-16:1) diacylglycerol (1-18:1, 2-18:1) acyltransferase, ER membrane, EC 2.3.1.158
   diglyceride (1-18:1, 2-18:1) + phosphatidylcholine (1-16:1, 2-16:1) => triglyceride (1-18:1, 2-18:1, 3-16:1) + 1-acylglycerophosphocholine (16:1)  (endoplasmic reticulum membrane)
   Genes: W0TG07_KLUMD

282. PC (1-18:1, 2-16:1) diacylglycerol (1-18:1, 2-18:1) acyltransferase, ER membrane (reversible), EC 2.3.1.158
   triglyceride (1-18:1, 2-18:1, 3-16:1) + 1-acylglycerophosphocholine (18:1) => diglyceride (1-18:1, 2-18:1) + phosphatidylcholine (1-18:1, 2-16:1)  (endoplasmic reticulum membrane)
   Genes: W0TG07_KLUMD

283. PC (1-18:0, 2-16:1) diacylglycerol (1-18:1, 2-18:1) acyltransferase, ER membrane, EC 2.3.1.158
   diglyceride (1-18:1, 2-18:1) + phosphatidylcholine (1-18:0, 2-16:1) => triglyceride (1-18:1, 2-18:1, 3-16:1) + 1-acylglycerophosphocholine (18:0)  (endoplasmic reticulum membrane)
   Genes: W0TG07_KLUMD

284. PC (1-18:0, 2-18:1) diacylglycerol (1-18:1, 2-18:1) acyltransferase, ER membrane (reversible), EC 2.3.1.158
   triglyceride (1-18:1, 2-18:1, 3-18:1) + 1-acylglycerophosphocholine (18:0) => diglyceride (1-18:1, 2-18:1) + phosphatidylcholine (1-18:0, 2-18:1)  (endoplasmic reticulum membrane)
   Genes: W0TG07_KLUMD

285. PC (1-18:1, 2-16:1) diacylglycerol (1-18:1, 2-18:1) acyltransferase, ER membrane, EC 2.3.1.158
   diglyceride (1-18:1, 2-18:1) + phosphatidylcholine (1-18:1, 2-16:1) => triglyceride (1-18:1, 2-18:1, 3-16:1) + 1-acylglycerophosphocholine (18:1)  (endoplasmic reticulum membrane)
   Genes: W0TG07_KLUMD

286. PC (1-18:1, 2-18:1) diacylglycerol (1-18:1, 2-18:1) acyltransferase, ER membrane (reversible), EC 2.3.1.158
   triglyceride (1-18:1, 2-18:1, 3-18:1) + 1-acylglycerophosphocholine (18:1) => diglyceride (1-18:1, 2-18:1) + phosphatidylcholine (1-18:1, 2-18:1)  (endoplasmic reticulum membrane)
   Genes: W0TG07_KLUMD

287. PC (1-16:0, 2-18:1) diacylglycerol (1-18:1, 2-18:1) acyltransferase, ER membrane, EC 2.3.1.158
   diglyceride (1-18:1, 2-18:1) + phosphatidylcholine (1-16:0, 2-18:1) => triglyceride (1-18:1, 2-18:1, 3-18:1) + 1-acylglycerophosphocholine (16:0)  (endoplasmic reticulum membrane)
   Genes: W0TG07_KLUMD

288. PC (1-16:1, 2-18:1) diacylglycerol (1-18:1, 2-18:1) acyltransferase, ER membrane (reversible), EC 2.3.1.158
   triglyceride (1-18:1, 2-18:1, 3-18:1) + 1-acylglycerophosphocholine (16:1) => diglyceride (1-18:1, 2-18:1) + phosphatidylcholine (1-16:1, 2-18:1)  (endoplasmic reticulum membrane)
   Genes: W0TG07_KLUMD

289. PC (1-16:1, 2-18:1) diacylglycerol (1-18:1, 2-18:1) acyltransferase, ER membrane, EC 2.3.1.158
   diglyceride (1-18:1, 2-18:1) + phosphatidylcholine (1-16:1, 2-18:1) => triglyceride (1-18:1, 2-18:1, 3-18:1) + 1-acylglycerophosphocholine (16:1)  (endoplasmic reticulum membrane)
   Genes: W0TG07_KLUMD

290. PC (1-18:0, 2-18:1) diacylglycerol (1-18:1, 2-18:1) acyltransferase, ER membrane, EC 2.3.1.158
   diglyceride (1-18:1, 2-18:1) + phosphatidylcholine (1-18:0, 2-18:1) => triglyceride (1-18:1, 2-18:1, 3-18:1) + 1-acylglycerophosphocholine (18:0)  (endoplasmic reticulum membrane)
   Genes: W0TG07_KLUMD

291. PC (1-18:1, 2-18:1) diacylglycerol (1-18:1, 2-18:1) acyltransferase, ER membrane, EC 2.3.1.158
   diglyceride (1-18:1, 2-18:1) + phosphatidylcholine (1-18:1, 2-18:1) => triglyceride (1-18:1, 2-18:1, 3-18:1) + 1-acylglycerophosphocholine (18:1)  (endoplasmic reticulum membrane)
   Genes: W0TG07_KLUMD

292. PC (1-18:1, 2-18:1) diacylglycerol (1-16:0, 2-16:1) acyltransferase, ER membrane, EC 2.3.1.158
   diglyceride (1-16:0, 2-16:1) + phosphatidylcholine (1-18:1, 2-18:1) => triglyceride (1-16:0, 2-16:1, 3-18:1) + 1-acylglycerophosphocholine (18:1)  (endoplasmic reticulum membrane)
   Genes: W0TG07_KLUMD

293. PC (1-18:1, 2-18:1) diacylglycerol (1-16:1, 2-16:1) acyltransferase, ER membrane, EC 2.3.1.158
   diglyceride (1-16:1, 2-16:1) + phosphatidylcholine (1-18:1, 2-18:1) => triglyceride (1-16:1, 2-16:1, 3-18:1) + 1-acylglycerophosphocholine (18:1)  (endoplasmic reticulum membrane)
   Genes: W0TG07_KLUMD

294. PC (1-18:1, 2-18:1) diacylglycerol (1-18:0, 2-16:1) acyltransferase, ER membrane, EC 2.3.1.158
   diglyceride (1-18:0, 2-16:1) + phosphatidylcholine (1-18:1, 2-18:1) => triglyceride (1-18:0, 2-16:1, 3-18:1) + 1-acylglycerophosphocholine (18:1)  (endoplasmic reticulum membrane)
   Genes: W0TG07_KLUMD

295. PC (1-18:1, 2-18:1) diacylglycerol (1-18:1, 2-16:1) acyltransferase, ER membrane, EC 2.3.1.158
   diglyceride (1-18:1, 2-16:1) + phosphatidylcholine (1-18:1, 2-18:1) => triglyceride (1-18:1, 2-16:1, 3-18:1) + 1-acylglycerophosphocholine (18:1)  (endoplasmic reticulum membrane)
   Genes: W0TG07_KLUMD

296. PC (1-18:1, 2-18:1) diacylglycerol (1-16:0, 2-18:1) acyltransferase, ER membrane, EC 2.3.1.158
   diglyceride (1-16:0, 2-18:1) + phosphatidylcholine (1-18:1, 2-18:1) => triglyceride (1-16:0, 2-18:1, 3-18:1) + 1-acylglycerophosphocholine (18:1)  (endoplasmic reticulum membrane)
   Genes: W0TG07_KLUMD

297. PC (1-18:1, 2-18:1) diacylglycerol (1-16:1, 2-18:1) acyltransferase, ER membrane, EC 2.3.1.158
   diglyceride (1-16:1, 2-18:1) + phosphatidylcholine (1-18:1, 2-18:1) => triglyceride (1-16:1, 2-18:1, 3-18:1) + 1-acylglycerophosphocholine (18:1)  (endoplasmic reticulum membrane)
   Genes: W0TG07_KLUMD

298. PC (1-18:1, 2-18:1) diacylglycerol (1-18:0, 2-18:1) acyltransferase, ER membrane, EC 2.3.1.158
   diglyceride (1-18:0, 2-18:1) + phosphatidylcholine (1-18:1, 2-18:1) => triglyceride (1-18:0, 2-18:1, 3-18:1) + 1-acylglycerophosphocholine (18:1)  (endoplasmic reticulum membrane)
   Genes: W0TG07_KLUMD

299. PC (1-18:0, 2-18:1) diacylglycerol (1-16:1, 2-16:1) acyltransferase, ER membrane, EC 2.3.1.158
   diglyceride (1-16:1, 2-16:1) + phosphatidylcholine (1-18:0, 2-18:1) => triglyceride (1-16:1, 2-16:1, 3-18:1) + 1-acylglycerophosphocholine (18:0)  (endoplasmic reticulum membrane)
   Genes: W0TG07_KLUMD

300. PC (1-18:0, 2-18:1) diacylglycerol (1-18:0, 2-16:1) acyltransferase, ER membrane, EC 2.3.1.158
   diglyceride (1-18:0, 2-16:1) + phosphatidylcholine (1-18:0, 2-18:1) => triglyceride (1-18:0, 2-16:1, 3-18:1) + 1-acylglycerophosphocholine (18:0)  (endoplasmic reticulum membrane)
   Genes: W0TG07_KLUMD

301. PC (1-18:0, 2-18:1) diacylglycerol (1-18:1, 2-16:1) acyltransferase, ER membrane, EC 2.3.1.158
   diglyceride (1-18:1, 2-16:1) + phosphatidylcholine (1-18:0, 2-18:1) => triglyceride (1-18:1, 2-16:1, 3-18:1) + 1-acylglycerophosphocholine (18:0)  (endoplasmic reticulum membrane)
   Genes: W0TG07_KLUMD

302. PC (1-18:0, 2-18:1) diacylglycerol (1-16:0, 2-18:1) acyltransferase, ER membrane, EC 2.3.1.158
   diglyceride (1-16:0, 2-18:1) + phosphatidylcholine (1-18:0, 2-18:1) => triglyceride (1-16:0, 2-18:1, 3-18:1) + 1-acylglycerophosphocholine (18:0)  (endoplasmic reticulum membrane)
   Genes: W0TG07_KLUMD

303. PC (1-18:0, 2-18:1) diacylglycerol (1-16:1, 2-18:1) acyltransferase, ER membrane, EC 2.3.1.158
   diglyceride (1-16:1, 2-18:1) + phosphatidylcholine (1-18:0, 2-18:1) => triglyceride (1-16:1, 2-18:1, 3-18:1) + 1-acylglycerophosphocholine (18:0)  (endoplasmic reticulum membrane)
   Genes: W0TG07_KLUMD

304. PC (1-18:0, 2-18:1) diacylglycerol (1-18:0, 2-18:1) acyltransferase, ER membrane, EC 2.3.1.158
   diglyceride (1-18:0, 2-18:1) + phosphatidylcholine (1-18:0, 2-18:1) => triglyceride (1-18:0, 2-18:1, 3-18:1) + 1-acylglycerophosphocholine (18:0)  (endoplasmic reticulum membrane)
   Genes: W0TG07_KLUMD

305. 1-acyl-sn-glycerol-3-phosphate acyltransferase (1-16:0, 2-18:1), ER membrane (arm)
   oleoyl-CoA + 1-acyl-sn-glycerol 3-phosphate (16:0) => pmet_r_2333  (endoplasmic reticulum membrane)
   Genes: W0TDL8_KLUMD or W0TAY5_KLUMD

306. 1-acyl-sn-glycerol-3-phosphate acyltransferase (1-16:0, 2-18:1), ER membrane (No1)
   pmet_r_2333 [endoplasmic reticulum membrane] + 0.0037037 prot_W0TDL8 [cytoplasm] => CoA [endoplasmic reticulum membrane] + phosphatidate (1-16:0, 2-18:1) [endoplasmic reticulum membrane]
   Genes: W0TDL8_KLUMD

307. PA phosphatase (1-16:0, 2-18:1), ER membrane, EC 3.1.3.4
   H2O + phosphatidate (1-16:0, 2-18:1) => phosphate + diglyceride (1-16:0, 2-18:1)  (endoplasmic reticulum membrane)
   Genes: W0T686_KLUMD

308. 1-acyl-sn-glycerol-3-phosphate acyltransferase (1-16:0, 2-18:1), ER membrane (No2)
   pmet_r_2333 [endoplasmic reticulum membrane] + 0.0037037 prot_W0TAY5 [cytoplasm] => CoA [endoplasmic reticulum membrane] + phosphatidate (1-16:0, 2-18:1) [endoplasmic reticulum membrane]
   Genes: W0TAY5_KLUMD

309. glycerol-3-phosphate acyltransferase (16:1), ER membrane, EC 2.3.1.15, 2.3.1.42
   palmitoleoyl-CoA(4-) + glycerol 3-phosphate => CoA + 1-acyl-sn-glycerol 3-phosphate (16:1)  (endoplasmic reticulum membrane)
   Genes: W0T7L9_KLUMD or W0T7E0_KLUMD

310. 1-acyl-sn-glycerol-3-phosphate acyltransferase (1-16:1, 2-16:1), ER membrane, EC 2.3.1.23, 2.3.1.51
   palmitoleoyl-CoA(4-) + 1-acyl-sn-glycerol 3-phosphate (16:1) => CoA + phosphatidate (1-16:1, 2-16:1)  (endoplasmic reticulum membrane)
   Genes: W0TAY5_KLUMD

Subsystem: Glycerolipid metabolism